One subsystem of EMBL GEMs Fibrobacter intestinalis ATCC 43854, a genome-scale metabolic model of Fibrobacter intestinalis ATCC 43854: 3 reactions and 1 gene.
The model file names no subsystems; reactions are grouped by the subsystem or pathway that their identifiers have in BiGG, VMH, KEGG or MetaCyc, so a group may be only a fragment of its pathway.

1. Galactose 1 phosphate uridylyltransferase, EC 2.7.7.64
   Alpha-D-Galactose 1-phosphate + H+ + UTP <=> Diphosphate + UDPgalactose  (cytosol)

2. Beta-glucuronidase (tryptophanyl)
   H2O + Tryptophanyl-beta-D-glucuronide => D-Glucuronate + H+ + L-Tryptophan  (cytosol)
   Genes: WP_078776626.1

3. Glucuronosyltransferase (tryptophanyl)
   L-Tryptophan + UDP-D-glucuronate <=> UDP + Tryptophanyl-beta-D-glucuronide  (cytosol)

Subsystem: Galactose metabolism